Organism: Tripterygium wilfordii
Source: MapMan bin assignment (PLAZA 5.0)

Genes assigned to this bin (2):
- TWI63G1616
- TWI34G1056

MapMan bin: Polyamine metabolism > polyamine degradation > FAD-dependent polyamine oxidase activities > polyamine oxidase (PAO5)
Identifier: 8.5.2.3
Parent bin: Polyamine metabolism > polyamine degradation > FAD-dependent polyamine oxidase activities
